A KEGG organism pathway
Organism: Psychrobacillus psychrodurans (Prokaryotes > Bacteria > Bacilli > Psychrobacillus)
Genes are placed on KEGG's reference pathway by orthology. The organism may not use every step.

Reactions:
- Malonyl-CoA + Acyl-carrier protein => Malonyl-[acyl-carrier protein]. Malonyl-CoA + Acyl-carrier protein <=> CoA + Malonyl-[acyl-carrier protein] (R01626, EC 2.3.1.39). Catalysed by [acyl-carrier-protein] S-malonyltransferase: fabD (ACQCPR_06310).
- Apo-[acyl-carrier protein] => Acyl-carrier protein. CoA + Apo-[acyl-carrier protein] <=> Adenosine 3',5'-bisphosphate + Acyl-carrier protein (R01625, EC 2.7.8.7). Catalysed by holo-[acyl-carrier protein] synthase: acpS (ACQCPR_17360).

Other genes on the map:
- acpP (ACQCPR_06320): (GenBank) acyl carrier protein [K02078]

The pathway described above: Mycolic acid biosynthesis - Psychrobacillus psychrodurans
KEGG pathway ppsn00074
Class: Metabolism > Lipid metabolism

Mycolic acids are alpha-alkyl, beta-hydroxy long-chain fatty acids, which are essential components of the cell walls of mycobacteria and related bacteria such as Nocardia and Rhodococcus. The structures of mycolic acids are composed of a meromycolic chain and an alpha-branch. Functional groups and carbon chain lengths vary depending on the genus, species and strain levels of bacteria. Corynebacteria also synthesize mycolic acids, called corynomycolic acids, which are shorter and less modified than mycobacterial mycolic acids. In mycobacteria, the biosynthetic pathway starts with de novo synthesis and elongation of fatty acids by FAS I and FAS II, respectively. FAS II products undergo further elongation, desaturation and modification to produce meromycolic acids, while carboxylation of very-long-chain acyl-CoA further elongated by FAS I yields carboxyacyl-CoA (alpha-branch). Mycolic beta-ketoester formed by condensation of the activated meromycolic chain and the carboxylated acyl chain, upon reduction, leads to the mature mycolate, TMM (trehalose monomycolate). Mycolyltransferase (Ag85) then catalyzes the transfer of a mycolate from TMM to the cell wall arabinogalactan and to other TMMs to form mAGP and TDM (trehalose dimycolate), respectively.
